One subsystem of AGORA2 Gottschalkia acidurici 9a, a genome-scale metabolic model of Gottschalkia acidurici 9a, version 2.01: 9 reactions and 12 genes.
Reactions are grouped by the subsystem they have in other AGORA2 strains.

1. aldehyde dehydrogenase (aminoacetaldehyde, nad[c]), EC 1.2.1.3
   Aminoacetaldehyde + Water + Nicotinamide adenine dinucleotide ⇌ Glycine + 2 proton + Nicotinamide adenine dinucleotide - reduced  (cytoplasm)
   Genes: Gottschalkia_acidurici_9a__.RAST.CDS.2875
   MetaNetX MNXR27865

2. Acetyl-CoA:carbon-dioxide ligase (ADP-forming), EC 6.4.1.2
   Acetyl-CoA + Carboxybiotin-carboxyl-carrier protein → Holocarboxylase (biotin covalent bound to Lys residue of apoC) + Malonyl-CoA  (cytoplasm)
   Genes: Gottschalkia_acidurici_9a__.RAST.CDS.2505 and Gottschalkia_acidurici_9a__.RAST.CDS.2506
   MetaNetX MNXR48676

3. acetate kinase, EC 2.7.2.1
   Acetate + ATP ⇌ Acetyl phosphate + ADP  (cytoplasm)
   Genes: Gottschalkia_acidurici_9a__.RAST.CDS.1713
   MetaNetX MNXR390

4. alcohol dehydrogenase (glycerol), EC 1.1.1.1
   D-Glyceraldehyde + proton + Nicotinamide adenine dinucleotide - reduced ⇌ Glycerol + Nicotinamide adenine dinucleotide  (cytoplasm)
   Genes: Gottschalkia_acidurici_9a__.RAST.CDS.2810
   MetaNetX MNXR68334

5. alcohol dehydrogenase (butanol), EC 1.1.1.-
   butanol + Nicotinamide adenine dinucleotide ⇌ Butanal + proton + Nicotinamide adenine dinucleotide - reduced  (cytoplasm)
   Genes: unknown gene and Gottschalkia_acidurici_9a__.RAST.CDS.2760
   MetaNetX MNXR15352

6. Malic Enzyme (NADP), EC 1.1.1.40
   L-malate + Nicotinamide adenine dinucleotide phosphate → Carbon dioxide + Nicotinamide adenine dinucleotide phosphate - reduced + Pyruvate  (cytoplasm)
   Genes: Gottschalkia_acidurici_9a__.RAST.CDS.108
   Rhea 18256; KEGG R00216; MetaNetX MNXR101443

7. Pyruvate-flavodoxin oxidoreductase (EC 1.2.7.-), EC 1.2.7.1
   Acetyl-CoA + Carbon dioxide + Reduced ferredoxin ⇌ Coenzyme A + Oxidized ferredoxin + proton + Pyruvate  (cytoplasm)
   Genes: Gottschalkia_acidurici_9a__.RAST.CDS.2128 or Gottschalkia_acidurici_9a__.RAST.CDS.2232
   MetaNetX MNXR84837

8. Hydroxyacylglutathione Hydrolase, EC 3.1.2.6
   Water + (R)-S-lactoylglutathionate(1-) → Reduced glutathione + proton + D-lactate  (cytoplasm)
   Genes: Gottschalkia_acidurici_9a__.RAST.CDS.1813
   Rhea 25248; KEGG R01736; MetaNetX MNXR100353

9. Lactoylglutathione Lyase, EC 4.4.1.5
   Reduced glutathione + methylglyoxal → (R)-S-lactoylglutathionate(1-)  (cytoplasm)
   Genes: Gottschalkia_acidurici_9a__.RAST.CDS.1133 or Gottschalkia_acidurici_9a__.RAST.CDS.518
   Rhea 19072; KEGG R02530; MetaNetX MNXR100355

Subsystem: Pyruvate metabolism